# Cyanoamino acid metabolism - Frederiksenia canicola
KEGG pathway fcl00460
Organism: Frederiksenia canicola (Prokaryotes > Bacteria > other Gammaproteobacteria > Frederiksenia)
Genes are placed on KEGG's reference pathway by orthology. The organism may not use every step.
Class: Metabolism > Metabolism of other amino acids

Reactions:
L-Aspartate => L-Asparagine. ATP + L-Aspartate + Ammonia <=> AMP + Diphosphate + L-Asparagine (R00483, EC 6.3.1.1). Catalysed by aspartate--ammonia ligase: A4G17_03120.
L-Asparagine => L-Aspartate. L-Asparagine + H2O <=> L-Aspartate + Ammonia (R00485, EC 3.5.1.1). Catalysed by L-asparaginase: A4G17_08145.
Glycine <=> L-Serine. 5,10-Methylenetetrahydrofolate + Glycine + H2O <=> Tetrahydrofolate + L-Serine (R00945, EC 2.1.2.1). Catalysed by glycine hydroxymethyltransferase: glyA (A4G17_08950).
